Threonine biosynthesis in Prosthecochloris aestuarii DSM 271

Genome GCF_000020625.1 (Chlorobiota); 3 of 3 orthologous groups present.

- ThrB, Homoserine kinase (COG0083; EC 2.7.1.39): PAES_RS01290 (WP_012504855.1, 320 aa)
  L-homoserine + ATP = O-phospho-L-homoserine + ADP + H(+)
- SrkA, Homoserine kinase (COG2334; EC 2.7.1.39): PAES_RS03185 (WP_150084293.1, 128 aa)
  L-homoserine + ATP = O-phospho-L-homoserine + ADP + H(+)
- ThrC, Threonine synthase (COG0498; EC 4.2.3.1): PAES_RS01285 (WP_012504854.1, 438 aa)
  O-phospho-L-homoserine + H2O = L-threonine + phosphate
